One subsystem of EMBL GEMs Brevibacillus laterosporus LMG 15441, a genome-scale metabolic model of Brevibacillus laterosporus LMG 15441: 19 reactions and 14 genes.
The model file names no subsystems; reactions are grouped by the subsystem or pathway that their identifiers have in BiGG, VMH, KEGG or MetaCyc, so a group may be only a fragment of its pathway.

1. 3-hydroxyisobutyryl-CoA hydrolase, EC 3.1.2.4
   H2O + (S)-3-Hydroxyisobutyryl-CoA → Coenzyme A + H+ + 3-Hydroxy-2-methylpropanoate  (cytosol)

2. Acetolactate synthase, EC 2.2.1.6
   H+ + 2 Pyruvate → (S)-2-Acetolactate + CO2  (cytosol)
   Genes: WP_003335032.1 and WP_003335033.1

3. Ketol-acid reductoisomerase (2,3-dihydroxy-3-methylbutanoate), EC 1.1.1.86
   (R)-2,3-Dihydroxy-3-methylbutanoate + Nicotinamide adenine dinucleotide phosphate ⇌ (S)-2-Acetolactate + H+ + Nicotinamide adenine dinucleotide phosphate - reduced  (cytosol)
   Genes: WP_003335031.1

4. Acyl CoA dehydrogenase  isobutyryl CoA, EC 1.3.99.2
   O2 + 2 Isobutyryl-CoA → 2 H2O + 2 2-Methylprop-2-enoyl-CoA  (cytosol)
   Genes: WP_003334516.1 or WP_003338177.1

5. Dihydroxy-acid dehydratase (2,3-dihydroxy-3-methylbutanoate), EC 4.2.1.9
   (R)-2,3-Dihydroxy-3-methylbutanoate → 3-Methyl-2-oxobutanoate + H2O  (cytosol)
   Genes: WP_003334788.1

6. 2-isopropylmalate synthase, EC 2.3.3.13
   3-Methyl-2-oxobutanoate + Acetyl-CoA + H2O → 3-Carboxy-3-hydroxy-4-methylpentanoate + Coenzyme A + H+  (cytosol)
   Genes: WP_003334738.1 or WP_003335030.1

7. 2-isopropylmalate hydratase, EC 4.2.1.33
   2-Isopropylmaleate + H2O ⇌ 3-Carboxy-3-hydroxy-4-methylpentanoate  (cytosol)
   Genes: WP_003338641.1 and WP_003338642.1

8. Valine dehydrogenase, EC 1.4.1.23, 1.4.1.9
   H2O + Nicotinamide adenine dinucleotide + L-Valine ⇌ 3-Methyl-2-oxobutanoate + H+ + Nicotinamide adenine dinucleotide - reduced + Ammonium  (cytosol)
   Genes: WP_003337838.1

9. Valine transaminase, EC 2.6.1.6
   2-Oxoglutarate + L-Valine ⇌ 3-Methyl-2-oxobutanoate + L-Glutamate  (cytosol)
   Genes: WP_003338366.1

10. Isoleucine transaminase, EC 2.6.1.42
   2-Oxoglutarate + L-Isoleucine ⇌ (S)-3-Methyl-2-oxopentanoate + L-Glutamate  (cytosol)
   Genes: WP_003338366.1

11. Leucine transaminase, EC 2.6.1.67
   2-Oxoglutarate + L-Leucine ⇌ 4-Methyl-2-oxopentanoate + L-Glutamate  (cytosol)
   Genes: WP_003338366.1

12. L leucine dehydrogenase, EC 1.4.1.9
   H2O + L-Leucine + Nicotinamide adenine dinucleotide ⇌ 4-Methyl-2-oxopentanoate + H+ + Nicotinamide adenine dinucleotide - reduced + Ammonium  (cytosol)
   Genes: WP_003337838.1

13. 3-isopropylmalate dehydrogenase, EC 1.1.1.85
   3-Carboxy-2-hydroxy-4-methylpentanoate + Nicotinamide adenine dinucleotide → 3-Carboxy-4-methyl-2-oxopentanoate + H+ + Nicotinamide adenine dinucleotide - reduced  (cytosol)
   Genes: WP_003335029.1

14. 2-Oxo-4-methyl-3-carboxypentanoate decarboxylation, EC 1.1.1.85
   3-Carboxy-4-methyl-2-oxopentanoate + H+ → 4-Methyl-2-oxopentanoate + CO2  (cytosol)
   Genes: none (spontaneous)

15. 3-isopropylmalate dehydratase, EC 4.2.1.33
   3-Carboxy-2-hydroxy-4-methylpentanoate ⇌ 2-Isopropylmaleate + H2O  (cytosol)
   Genes: WP_003338641.1 and WP_003338642.1

16. L-threonine deaminase, EC 4.3.1.19
   L-Threonine → 2-Oxobutanoate + Ammonium  (cytosol)
   Genes: WP_003335545.1

17. 2-aceto-2-hydroxybutanoate synthase, EC 2.2.1.6
   2-Oxobutanoate + H+ + Pyruvate → (S)-2-Aceto-2-hydroxybutanoate + CO2  (cytosol)
   Genes: WP_003335032.1 and WP_003335033.1

18. Ketol-acid reductoisomerase (2-Acetolactate), EC 1.1.1.86
   (S)-2-Aceto-2-hydroxybutanoate + H+ + Nicotinamide adenine dinucleotide phosphate - reduced ⇌ (R)-2,3-Dihydroxy-3-methylpentanoate + Nicotinamide adenine dinucleotide phosphate  (cytosol)
   Genes: WP_003335031.1

19. Dihydroxy-acid dehydratase (2,3-dihydroxy-3-methylpentanoate), EC 4.2.1.9
   (R)-2,3-Dihydroxy-3-methylpentanoate → (S)-3-Methyl-2-oxopentanoate + H2O  (cytosol)
   Genes: WP_003334788.1

Subsystem: Valine, leucine, and isoleucine metabolism